Organism: Lupinus albus
Source: MapMan bin assignment (PLAZA 5.0)

Genes assigned to this bin (208):
Lalb_Chr01g0000531, Lalb_Chr01g0002791, Lalb_Chr01g0008981, Lalb_Chr01g0011931, Lalb_Chr01g0011941, Lalb_Chr01g0013301, Lalb_Chr01g0016451, Lalb_Chr01g0018411, Lalb_Chr01g0019541, Lalb_Chr01g0021791, Lalb_Chr02g0140731, Lalb_Chr02g0144791, Lalb_Chr02g0149151, Lalb_Chr02g0154191, Lalb_Chr02g0155241, Lalb_Chr02g0156201, Lalb_Chr02g0156571, Lalb_Chr02g0156651, Lalb_Chr02g0156661, Lalb_Chr02g0157931, Lalb_Chr03g0024821, Lalb_Chr03g0029041, Lalb_Chr03g0030311, Lalb_Chr03g0031541, Lalb_Chr03g0031821,
Lalb_Chr03g0035221, Lalb_Chr03g0040891, Lalb_Chr03g0043141, Lalb_Chr04g0249501, Lalb_Chr04g0251681, Lalb_Chr04g0253301, Lalb_Chr04g0256261, Lalb_Chr04g0257571, Lalb_Chr04g0258111, Lalb_Chr04g0258711, Lalb_Chr04g0258731, Lalb_Chr04g0259521, Lalb_Chr05g0212871, Lalb_Chr05g0212881, Lalb_Chr05g0215141, Lalb_Chr05g0216411, Lalb_Chr05g0216841, Lalb_Chr05g0216851, Lalb_Chr05g0218391, Lalb_Chr05g0219251, Lalb_Chr05g0220621, Lalb_Chr05g0220801, Lalb_Chr05g0221041, Lalb_Chr05g0221431, Lalb_Chr05g0223761,
Lalb_Chr05g0223841, Lalb_Chr05g0223851, Lalb_Chr05g0229181, Lalb_Chr06g0160641, Lalb_Chr06g0160761, Lalb_Chr06g0160801, Lalb_Chr06g0161951, Lalb_Chr06g0165371, Lalb_Chr06g0165911, Lalb_Chr06g0165931, Lalb_Chr06g0170101, Lalb_Chr06g0172131, Lalb_Chr06g0173981, Lalb_Chr07g0178971, Lalb_Chr07g0178981, Lalb_Chr07g0179491, Lalb_Chr07g0179501, Lalb_Chr07g0179651, Lalb_Chr07g0179671, Lalb_Chr07g0180771, Lalb_Chr07g0184701, Lalb_Chr07g0187761, Lalb_Chr07g0194941, Lalb_Chr08g0234091, Lalb_Chr08g0235591,
Lalb_Chr08g0238911, Lalb_Chr08g0240321, Lalb_Chr08g0240361, Lalb_Chr08g0240381, Lalb_Chr08g0240431, Lalb_Chr08g0240441, Lalb_Chr08g0240681, Lalb_Chr08g0242351, Lalb_Chr08g0244141, Lalb_Chr08g0246601, Lalb_Chr09g0319831, Lalb_Chr09g0322601, Lalb_Chr09g0322611, Lalb_Chr09g0327591, Lalb_Chr09g0329541, Lalb_Chr09g0331051, Lalb_Chr09g0331951, Lalb_Chr09g0331961, Lalb_Chr09g0333581, Lalb_Chr09g0333591, Lalb_Chr09g0333841, Lalb_Chr09g0335071, Lalb_Chr10g0090871, Lalb_Chr10g0090881, Lalb_Chr10g0090901,
Lalb_Chr10g0090911, Lalb_Chr10g0090931, Lalb_Chr10g0090941, Lalb_Chr10g0090971, Lalb_Chr10g0090981, Lalb_Chr10g0091371, Lalb_Chr10g0092071, Lalb_Chr10g0095051, Lalb_Chr10g0095061, Lalb_Chr10g0096821, Lalb_Chr10g0100101, Lalb_Chr10g0101021, Lalb_Chr10g0101401, Lalb_Chr10g0105721, Lalb_Chr11g0064191, Lalb_Chr11g0064531, Lalb_Chr11g0066761, Lalb_Chr11g0073571, Lalb_Chr12g0199711, Lalb_Chr12g0202781, Lalb_Chr12g0204631, Lalb_Chr12g0206751, Lalb_Chr12g0207891, Lalb_Chr12g0208211, Lalb_Chr13g0290991,
Lalb_Chr13g0291951, Lalb_Chr13g0291961, Lalb_Chr13g0298871, Lalb_Chr14g0365271, Lalb_Chr14g0370101, Lalb_Chr14g0370371, Lalb_Chr14g0370501, Lalb_Chr14g0371031, Lalb_Chr14g0371081, Lalb_Chr14g0373361, Lalb_Chr14g0373801, Lalb_Chr14g0374151, Lalb_Chr15g0077911, Lalb_Chr15g0079221, Lalb_Chr15g0079231, Lalb_Chr15g0079241, Lalb_Chr15g0087581, Lalb_Chr16g0380281, Lalb_Chr16g0382231, Lalb_Chr16g0382241, Lalb_Chr16g0383051, Lalb_Chr16g0383281, Lalb_Chr16g0383351, Lalb_Chr16g0386111, Lalb_Chr16g0386931,
Lalb_Chr16g0387221, Lalb_Chr16g0387231, Lalb_Chr16g0387801, Lalb_Chr16g0389631, Lalb_Chr16g0390781, Lalb_Chr16g0390841, Lalb_Chr16g0390851, Lalb_Chr16g0392591, Lalb_Chr17g0336471, Lalb_Chr17g0337491, Lalb_Chr17g0339151, Lalb_Chr17g0342181, Lalb_Chr17g0343271, Lalb_Chr17g0345281, Lalb_Chr17g0347401, Lalb_Chr17g0347511, Lalb_Chr18g0044811, Lalb_Chr18g0051271, Lalb_Chr18g0053151, Lalb_Chr18g0053301, Lalb_Chr18g0056001, Lalb_Chr18g0057651, Lalb_Chr18g0059721, Lalb_Chr19g0124701, Lalb_Chr19g0126001,
Lalb_Chr19g0127671, Lalb_Chr19g0128751, Lalb_Chr19g0131211, Lalb_Chr19g0133111, Lalb_Chr19g0133251, Lalb_Chr19g0133491, Lalb_Chr20g0115851, Lalb_Chr20g0117121, Lalb_Chr20g0123791, Lalb_Chr21g0308771, Lalb_Chr21g0314631, Lalb_Chr21g0315371, Lalb_Chr21g0318161, Lalb_Chr21g0318171, Lalb_Chr22g0349851, Lalb_Chr22g0352771, Lalb_Chr22g0352781, Lalb_Chr22g0355091, Lalb_Chr22g0356181, Lalb_Chr22g0357181, Lalb_Chr22g0357191, Lalb_Chr23g0270921, Lalb_Chr23g0272331, Lalb_Chr24g0394631, Lalb_Chr24g0394641,
Lalb_Chr24g0395211, Lalb_Chr24g0397941, Lalb_Chr24g0398301, Lalb_Chr24g0398641, Lalb_Chr24g0400691, Lalb_Chr24g0401741, Lalb_Chr25g0289131, Lalb_Chr25g0289861

MapMan bin: Enzyme classification > EC_2 transferases > EC_2.7 transferase transferring phosphorus-containing group
Identifier: 50.2.7
Parent bin: Enzyme classification > EC_2 transferases
